EMBL GEMs Alloactinosynnema album CPCC 201030: Glycerophospholipid metabolism
Organism: Alloactinosynnema album CPCC 201030
97 reactions and 26 genes.
The model file names no subsystems; reactions are grouped by the subsystem or pathway that their identifiers have in BiGG, VMH, KEGG or MetaCyc, so a group may be only a fragment of its pathway.

- 2-Acyl-sn-glycero-3-phosphoethanolamine (n-C12:0) + ATP + Dodecanoate (n-C12:0) => AMP + Phosphatidylethanolamine (didodecanoyl, n-C12:0) + Diphosphate in the cytosol. 2-acyl-glycerophospho-ethanolamine acyltransferase (n-C12:0), encoded by WP_091381047.1 or WP_091381980.1.
- 2-Acyl-sn-glycero-3-phosphoethanolamine (n-C14:0) + ATP + Tetradecanoate (n-C14:0) => AMP + Phosphatidylethanolamine (ditetradecanoyl, n-C14:0) + Diphosphate in the cytosol. 2-acyl-glycerophospho-ethanolamine acyltransferase (n-C14:0), encoded by WP_091381047.1 or WP_091381980.1.
- 2-Acyl-sn-glycero-3-phosphoethanolamine (n-C18:1) + ATP + Octadecenoate (n-C18:1) => AMP + Phosphatidylethanolamine (dioctadec-11-enoyl, n-C18:1) + Diphosphate in the cytosol. 2-acyl-glycerophospho-ethanolamine acyltransferase (n-C18:1), encoded by WP_091381047.1 or WP_091381980.1.
- 2-Acyl-sn-glycero-3-phosphoglycerol (n-C12:0) + ATP + Dodecanoate (n-C12:0) => AMP + Phosphatidylglycerol (didodecanoyl, n-C12:0) + Diphosphate in the cytosol. 2-acyl-glycerophospho-glycerol acyltransferase (n-C12:0), encoded by WP_091381047.1 or WP_091381980.1.
- 2-Acyl-sn-glycero-3-phosphoglycerol (n-C14:0) + ATP + Tetradecanoate (n-C14:0) => AMP + Phosphatidylglycerol (ditetradecanoyl, n-C14:0) + Diphosphate in the cytosol. 2-acyl-glycerophospho-glycerol acyltransferase (n-C14:0), encoded by WP_091381047.1 or WP_091381980.1.
- 2-Acyl-sn-glycero-3-phosphoglycerol (n-C18:1) + ATP + Octadecenoate (n-C18:1) => AMP + Phosphatidylglycerol (dioctadec-11-enoyl, n-C18:1) + Diphosphate in the cytosol. 2-acyl-glycerophospho-glycerol acyltransferase (n-C18:1), encoded by WP_091381047.1 or WP_091381980.1.
- 1,2-Diacyl-sn-glycerol (didodecanoyl, n-C12:0) + ATP => ADP + H+ + 1,2-didodecanoyl-sn-glycerol 3-phosphate in the cytosol. Diacylglycerol kinase (n-C12:0), encoded by WP_091381641.1.
- CTP + H+ + 1,2-didodecanoyl-sn-glycerol 3-phosphate => CDP-1,2-didodecanoylglycerol + Diphosphate in the cytosol. CDP-diacylglycerol synthetase (n-C12:0) (EC 2.7.7.41), encoded by WP_091371447.1.
- CDP-1,2-didodecanoylglycerol + Glycerol 3-phosphate => CMP + H+ + Phosphatidylglycerophosphate (didodecanoyl, n-C12:0) in the cytosol. Phosphatidylglycerol synthase (n-C12:0) (EC 2.7.8.5), no gene assigned.
- 1,2-Diacyl-sn-glycerol (dihexadec-9-enoyl, n-C16:1) + ATP => ADP + H+ + 1,2-dihexadec-9-enoyl-sn-glycerol 3-phosphate in the cytosol. Diacylglycerol kinase (n-C16:1), encoded by WP_091381641.1.
- CTP + H+ + 1,2-dihexadec-9-enoyl-sn-glycerol 3-phosphate => CDP-1,2-dihexadec-9-enoylglycerol + Diphosphate in the cytosol. CDP-diacylglycerol synthetase (n-C16:1) (EC 2.7.7.41), encoded by WP_091371447.1.
- CDP-1,2-dihexadec-9-enoylglycerol + Glycerol 3-phosphate => CMP + H+ + Phosphatidylglycerophosphate (dihexadec-9-enoyl, n-C16:1) in the cytosol. Phosphatidylglycerol synthase (n-C16:1) (EC 2.7.8.5), no gene assigned.
- 1,2-Diacyl-sn-glycerol (dioctadecanoyl, n-C18:0) + ATP => ADP + H+ + 1,2-dioctadecanoyl-sn-glycerol 3-phosphate in the cytosol. Diacylglycerol kinase (n-C18:0), encoded by WP_091381641.1.
- CTP + H+ + 1,2-dioctadecanoyl-sn-glycerol 3-phosphate => CDP-1,2-dioctadecanoylglycerol + Diphosphate in the cytosol. CDP-diacylglycerol synthetase (n-C18:0) (EC 2.7.7.41), encoded by WP_091371447.1.
- CDP-1,2-dioctadecanoylglycerol + L-Serine => CMP + H+ + Phosphatidylserine (dioctadecanoyl, n-C18:0) in the cytosol. Phosphatidylserine syntase (n-C18:0) (EC 2.7.8.8), encoded by WP_091379571.1.
- H+ + Phosphatidylserine (dioctadecanoyl, n-C18:0) => CO2 + Phosphatidylethanolamine (dioctadecanoyl, n-C18:0) in the cytosol. Phosphatidylserine decarboxylase (n-C18:0) (EC 4.1.1.65), encoded by WP_091379568.1.
- 2-tetradec-7-enoyl-sn-glycerol 3-phosphate + H2O => Glycerol 3-phosphate + 2 H+ + Tetradecenoate (n-C14:1) in the cytosol. Lysophospholipase L2 (2-acylglycerophosphotidate, n-C14:1) (EC 3.1.1.5), no gene assigned.
- Dodecanoyl-ACP (n-C12:0ACP) + Glycerol 3-phosphate => 1-dodecanoyl-sn-glycerol 3-phosphate + Acyl carrier protein in the cytosol. Glycerol-3-phosphate acyltransferase (C12:0) (EC 2.3.1.15), no gene assigned.
- 1-dodecanoyl-sn-glycerol 3-phosphate + Dodecanoyl-ACP (n-C12:0ACP) => Acyl carrier protein + 1,2-didodecanoyl-sn-glycerol 3-phosphate in the cytosol. 1-tetradecanoyl-sn-glycerol 3-phosphate O-acyltransferase (n-C12:0) (EC 2.3.1.51), encoded by WP_091370695.1 or WP_091375764.1.
- Glycerol 3-phosphate + Myristoyl-ACP (n-C14:0ACP) => 1-tetradecanoyl-sn-glycerol 3-phosphate + Acyl carrier protein in the cytosol. Glycerol-3-phosphate acyltransferase (C14:0) (EC 2.3.1.15), no gene assigned.
- 1-tetradecanoyl-sn-glycerol 3-phosphate + Myristoyl-ACP (n-C14:0ACP) => Acyl carrier protein + 1,2-ditetradecanoyl-sn-glycerol 3-phosphate in the cytosol. 1-tetradecanoyl-sn-glycerol 3-phosphate O-acyltransferase (n-C14:0) (EC 2.3.1.51), encoded by WP_091370695.1 or WP_091375764.1.
- CTP + H+ + 1,2-ditetradecanoyl-sn-glycerol 3-phosphate => CDP-1,2-ditetradecanoylglycerol + Diphosphate in the cytosol. CDP-diacylglycerol synthetase (n-C14:0) (EC 2.7.7.41), encoded by WP_091371447.1.
- CDP-1,2-ditetradecanoylglycerol + H2O => CMP + 2 H+ + 1,2-ditetradecanoyl-sn-glycerol 3-phosphate in the cytosol. CDP-Diacylglycerol pyrophostatase (n-C14:0) (EC 3.6.1.26), no gene assigned.
- H2O + 1,2-ditetradecanoyl-sn-glycerol 3-phosphate => 1,2-Diacyl-sn-glycerol (ditetradecanoyl, n-C14:0) + Phosphate in the cytosol. Phosphatidate phosphatase (n-C14:0), no gene assigned.
- 1,2-Diacyl-sn-glycerol (ditetradecanoyl, n-C14:0) + ATP => ADP + H+ + 1,2-ditetradecanoyl-sn-glycerol 3-phosphate in the cytosol. Diacylglycerol kinase (n-C14:0), encoded by WP_091381641.1.
- Glycerol 3-phosphate + Cis-tetradec-7-enoyl-[acyl-carrier protein] (n-C14:1) => 1-tetradec-7-enoyl-sn-glycerol 3-phosphate + Acyl carrier protein in the cytosol. Glycerol-3-phosphate acyltransferase (C14:1) (EC 2.3.1.15), no gene assigned.
- 1-tetradec-7-enoyl-sn-glycerol 3-phosphate + Cis-tetradec-7-enoyl-[acyl-carrier protein] (n-C14:1) => Acyl carrier protein + 1,2-ditetradec-7-enoyl-sn-glycerol 3-phosphate in the cytosol. 1-tetradec-7-enoyl-sn-glycerol 3-phosphate O-acyltransferase (n-C14:1) (EC 2.3.1.51), encoded by WP_091375764.1.
- H2O + 1,2-ditetradec-7-enoyl-sn-glycerol 3-phosphate => 1,2-Diacyl-sn-glycerol (ditetradec-7-enoyl, n-C14:1) + Phosphate in the cytosol. Phosphatidate phosphatase (n-C14:1), no gene assigned.
- 1,2-Diacyl-sn-glycerol (ditetradec-7-enoyl, n-C14:1) + ATP => ADP + H+ + 1,2-ditetradec-7-enoyl-sn-glycerol 3-phosphate in the cytosol. Diacylglycerol kinase (n-C14:1), encoded by WP_091381641.1.
- Glycerol 3-phosphate + Palmitoyl-ACP (n-C16:0ACP) => 1-hexadecanoyl-sn-glycerol 3-phosphate + Acyl carrier protein in the cytosol. Glycerol-3-phosphate acyltransferase (C16:0) (EC 2.3.1.15), no gene assigned.
- 1-hexadecanoyl-sn-glycerol 3-phosphate + Palmitoyl-ACP (n-C16:0ACP) => Acyl carrier protein + 1,2-dihexadecanoyl-sn-glycerol 3-phosphate in the cytosol. 1-hexadecanoyl-sn-glycerol 3-phosphate O-acyltransferase (n-C16:0) (EC 2.3.1.51), encoded by WP_091370695.1 or WP_091371705.1 or WP_091375764.1 or WP_091377214.1.
- CTP + H+ + 1,2-dihexadecanoyl-sn-glycerol 3-phosphate => CDP-1,2-dihexadecanoylglycerol + Diphosphate in the cytosol. CDP-diacylglycerol synthetase (n-C16:0) (EC 2.7.7.41), encoded by WP_091370968.1 or WP_091371447.1.
- CDP-1,2-dihexadecanoylglycerol + Myo-Inositol => CMP + H+ + Phosphatidyl 1D myo inositol in the cytosol. CDPPT160, encoded by WP_091380939.1.
- CDP-1,2-dihexadecanoylglycerol + Glycerol 3-phosphate => CMP + H+ + Phosphatidylglycerophosphate (dihexadecanoyl, n-C16:0) in the cytosol. Phosphatidylglycerol synthase (n-C16:0) (EC 2.7.8.5), encoded by WP_091371159.1 or WP_091375505.1.
- CDP-1,2-dihexadecanoylglycerol + L-Serine => CMP + H+ + Phosphatidylserine (dihexadecanoyl, n-C16:0) in the cytosol. Phosphatidylserine syntase (n-C16:0) (EC 2.7.8.8), encoded by WP_091379571.1.
- H+ + Phosphatidylserine (dihexadecanoyl, n-C16:0) => CO2 + Phosphatidylethanolamine (dihexadecanoyl, n-C16:0) in the cytosol. Phosphatidylserine decarboxylase (n-C16:0) (EC 4.1.1.65), encoded by WP_091379568.1.
- H2O + 1,2-dihexadecanoyl-sn-glycerol 3-phosphate => 1,2-Diacyl-sn-glycerol (dihexadecanoyl, n-C16:0) + Phosphate in the cytosol. Phosphatidate phosphatase (n-C16:0) (EC 3.1.3.4), encoded by WP_091375692.1.
- 1,2-Diacyl-sn-glycerol (dihexadecanoyl, n-C16:0) + ATP => ADP + H+ + 1,2-dihexadecanoyl-sn-glycerol 3-phosphate in the cytosol. Diacylglycerol kinase (n-C16:0) (EC 2.7.1.107), encoded by WP_091375775.1 or WP_091381641.1.
- Glycerol 3-phosphate + Cis-hexadec-9-enoyl-[acyl-carrier protein] (n-C16:1) => 1-hexadec-9-enoyl-sn-glycerol 3-phosphate + Acyl carrier protein in the cytosol. Glycerol-3-phosphate acyltransferase (C16:1) (EC 2.3.1.15), no gene assigned.
- 1-hexadec-9-enoyl-sn-glycerol 3-phosphate + Cis-hexadec-9-enoyl-[acyl-carrier protein] (n-C16:1) => Acyl carrier protein + 1,2-dihexadec-9-enoyl-sn-glycerol 3-phosphate in the cytosol. 1-hexadec-7-enoyl-sn-glycerol 3-phosphate O-acyltransferase (n-C16:1) (EC 2.3.1.51), encoded by WP_091370695.1 or WP_091375764.1 or WP_091377214.1.
- Glycerol 3-phosphate + Octadecanoyl-ACP (n-C18:0ACP) => 1-octadecanoyl-sn-glycerol 3-phosphate + Acyl carrier protein in the cytosol. Glycerol-3-phosphate acyltransferase (C18:0) (EC 2.3.1.15), no gene assigned.
- 1-octadecanoyl-sn-glycerol 3-phosphate + Octadecanoyl-ACP (n-C18:0ACP) => Acyl carrier protein + 1,2-dioctadecanoyl-sn-glycerol 3-phosphate in the cytosol. 1-octadecanoyl-sn-glycerol 3-phosphate O-acyltransferase (n-C18:0) (EC 2.3.1.51), encoded by WP_091370695.1 or WP_091375764.1 or WP_091377214.1.
- Glycerol 3-phosphate + Cis-octadec-11-enoyl-[acyl-carrier protein] (n-C18:1) => 1-octadec-11-enoyl-sn-glycerol 3-phosphate + Acyl carrier protein in the cytosol. Glycerol-3-phosphate acyltransferase (C18:1) (EC 2.3.1.15), no gene assigned.
- 1-octadec-11-enoyl-sn-glycerol 3-phosphate + Cis-octadec-11-enoyl-[acyl-carrier protein] (n-C18:1) => Acyl carrier protein + 1,2-dioctadec-11-enoyl-sn-glycerol 3-phosphate in the cytosol. 1-octadec-7-enoyl-sn-glycerol 3-phosphate O-acyltransferase (n-C18:1) (EC 2.3.1.51), encoded by WP_091370695.1 or WP_091375764.1 or WP_091377214.1.
- CTP + H+ + 1,2-dioctadec-11-enoyl-sn-glycerol 3-phosphate => CDP-1,2-dioctadec-11-enoylglycerol + Diphosphate in the cytosol. CDP-diacylglycerol synthetase (n-C18:1) (EC 2.7.7.41), encoded by WP_091371447.1.
- CDP-1,2-dioctadec-11-enoylglycerol + H2O => CMP + 2 H+ + 1,2-dioctadec-11-enoyl-sn-glycerol 3-phosphate in the cytosol. CDP-Diacylglycerol pyrophostatase (n-C18:1) (EC 3.6.1.26), no gene assigned.
- H2O + 1,2-dioctadec-11-enoyl-sn-glycerol 3-phosphate => 1,2-Diacyl-sn-glycerol (dioctadec-11-enoyl, n-C18:1) + Phosphate in the cytosol. Phosphatidate phosphatase (n-C18:1), no gene assigned.
- 1,2-Diacyl-sn-glycerol (dioctadec-11-enoyl, n-C18:1) + ATP => ADP + H+ + 1,2-dioctadec-11-enoyl-sn-glycerol 3-phosphate in the cytosol. Diacylglycerol kinase (n-C18:1), encoded by WP_091381641.1.
- Glycerol 3-phosphate + NAD+ <=> Dihydroxyacetone phosphate + H+ + NADH in the cytosol. Glycerol-3-phosphate dehydrogenase (NAD) (EC 1.1.1.94), encoded by WP_091370836.1 or WP_091379126.1 or WP_091380497.1 or WP_091383943.1.
- 2-Acyl-sn-glycero-3-phosphoethanolamine (n-C14:1) + ATP + Tetradecenoate (n-C14:1) => AMP + Phosphatidylethanolamine (ditetradec-7-enoyl, n-C14:1) + Diphosphate in the cytosol. 2-acyl-glycerophospho-ethanolamine acyltransferase (n-C14:1), encoded by WP_091381047.1 or WP_091381980.1.
- 2-Acyl-sn-glycero-3-phosphoglycerol (n-C14:1) + ATP + Tetradecenoate (n-C14:1) => AMP + Phosphatidylglycerol (ditetradec-7-enoyl, n-C14:1) + Diphosphate in the cytosol. 2-acyl-glycerophospho-glycerol acyltransferase (n-C14:1), encoded by WP_091381047.1 or WP_091381980.1.
- 2-Acyl-sn-glycero-3-phosphoethanolamine (n-C16:0) + H2O => Sn-Glycero-3-phosphoethanolamine + H+ + Hexadecanoate (n-C16:0) in the cytosol. Lysophospholipase L2 (2-acylglycerophosphoethanolamine, n-C16:0) (EC 3.1.1.5), encoded by WP_091374239.1.
- Sn-Glycero-3-phosphoethanolamine + H2O => Ethanolamine + Glycerol 3-phosphate + H+ in the cytosol. Glycerophosphodiester phosphodiesterase (Glycerophosphoethanolamine) (EC 3.1.4.46), encoded by WP_091369876.1 or WP_091377025.1 or WP_091383275.1 or WP_091383637.1.
- 2-Acyl-sn-glycero-3-phosphoethanolamine (n-C16:0) + ATP + Hexadecanoate (n-C16:0) => AMP + Phosphatidylethanolamine (dihexadecanoyl, n-C16:0) + Diphosphate in the cytosol. 2-acyl-glycerophospho-ethanolamine acyltransferase (n-C16:0) (EC 2.3.1.40), encoded by WP_091381047.1 or WP_091381980.1.
- 2-Acyl-sn-glycero-3-phosphoglycerol (n-C16:0) + ATP + Hexadecanoate (n-C16:0) => AMP + Phosphatidylglycerol (dihexadecanoyl, n-C16:0) + Diphosphate in the cytosol. 2-acyl-glycerophospho-glycerol acyltransferase (n-C16:0), encoded by WP_091381047.1 or WP_091381980.1.
- 2-Acyl-sn-glycero-3-phosphoethanolamine (n-C18:0) + H2O => Sn-Glycero-3-phosphoethanolamine + H+ + Octadecanoate (n-C18:0) in the cytosol. Lysophospholipase L2 (2-acylglycerophosphoethanolamine, n-C18:0) (EC 3.1.1.5), encoded by WP_091374239.1.
- 2-Acyl-sn-glycero-3-phosphoethanolamine (n-C18:0) + ATP + Octadecanoate (n-C18:0) => AMP + Phosphatidylethanolamine (dioctadecanoyl, n-C18:0) + Diphosphate in the cytosol. 2-acyl-glycerophospho-ethanolamine acyltransferase (n-C18:0) (EC 2.3.1.40), encoded by WP_091381047.1 or WP_091381980.1.
- 2-Acyl-sn-glycero-3-phosphoglycerol (n-C18:0) + ATP + Octadecanoate (n-C18:0) => AMP + Phosphatidylglycerol (dioctadecanoyl, n-C18:0) + Diphosphate in the cytosol. 2-acyl-glycerophospho-glycerol acyltransferase (n-C18:0), encoded by WP_091381047.1 or WP_091381980.1.
- 2-Acyl-sn-glycero-3-phosphoglycerol (n-C16:1) + H2O => Glycerophosphoglycerol + H+ + Hexadecenoate (n-C16:1) in the cytosol. Lysophospholipase L2 (2-acylglycerophosphoglycerol, n-C16:1), no gene assigned.
- Glycerophosphoglycerol + H2O => Glycerol + Glycerol 3-phosphate + H+ in the cytosol. Glycerophosphodiester phosphodiesterase (Glycerophosphoglycerol) (EC 3.1.4.46), encoded by WP_091383275.1.
- 2-Acyl-sn-glycero-3-phosphoethanolamine (n-C16:1) + ATP + Hexadecenoate (n-C16:1) => AMP + Phosphatidylethanolamine (dihexadec-9enoyl, n-C16:1) + Diphosphate in the cytosol. 2-acyl-glycerophospho-ethanolamine acyltransferase (n-C16:1), encoded by WP_091381047.1 or WP_091381980.1.
- 2-Acyl-sn-glycero-3-phosphoglycerol (n-C16:1) + ATP + Hexadecenoate (n-C16:1) => AMP + Phosphatidylglycerol (dihexadec-9-enoyl, n-C16:1) + Diphosphate in the cytosol. 2-acyl-glycerophospho-glycerol acyltransferase (n-C16:1), encoded by WP_091381047.1 or WP_091381980.1.
- H2O + 1,2-didodecanoyl-sn-glycerol 3-phosphate => 1,2-Diacyl-sn-glycerol (didodecanoyl, n-C12:0) + Phosphate in the periplasm. Phosphatidate phosphatase (periplasmic, n-C12:0), no gene assigned.
- H2O + 1,2-dihexadec-9-enoyl-sn-glycerol 3-phosphate => 1,2-Diacyl-sn-glycerol (dihexadec-9-enoyl, n-C16:1) + Phosphate in the periplasm. Phosphatidate phosphatase (periplasmic, n-C16:1), no gene assigned.
- H2O + 1,2-dioctadecanoyl-sn-glycerol 3-phosphate => 1,2-Diacyl-sn-glycerol (dioctadecanoyl, n-C18:0) + Phosphate in the periplasm. Phosphatidate phosphatase (periplasmic, n-C18:0), no gene assigned.
- H2O + Phosphatidylglycerophosphate (didodecanoyl, n-C12:0) => Phosphatidylglycerol (didodecanoyl, n-C12:0) + Phosphate in the periplasm. Phosphatidylglycerol phosphate phosphatase (periplasm, n-C14:0) (EC 3.1.3.27), no gene assigned.
- H2O + Phosphatidylglycerol (didodecanoyl, n-C12:0) => 2-Acyl-sn-glycero-3-phosphoglycerol (n-C12:0) + Dodecanoate (n-C12:0) + H+ in the periplasm. Phospholipase A1 (phosphatidylglycerol, n-C12:0) (periplasm), no gene assigned.
- H2O + Phosphatidylglycerol (didodecanoyl, n-C12:0) => 1-Acyl-sn-glycero-3-phosphoglycerol (n-C12:0) + Dodecanoate (n-C12:0) + H+ in the periplasm. Phospholipase A2 (phosphatidylglycerol, n-C12:0) (periplasm), no gene assigned.
- 1-Acyl-sn-glycero-3-phosphoglycerol (n-C12:0) + H2O => Dodecanoate (n-C12:0) + Glycerophosphoglycerol + H+ in the periplasm. Lysophospholipase L1 (2-acylglycerophosphoglycerol, n-C12:0) (periplasm), no gene assigned.
- H2O + Phosphatidylglycerophosphate (dihexadecanoyl, n-C16:0) => Phosphatidylglycerol (dihexadecanoyl, n-C16:0) + Phosphate in the periplasm. Phosphatidylglycerol phosphate phosphatase (periplasm, n-C16:0) (EC 3.1.3.27), no gene assigned.
- 2 Phosphatidylglycerol (dihexadecanoyl, n-C16:0) <=> Cardiolipin (tetrahexadecanoyl, n-C16:0) + Glycerol in the periplasm. Cardiolipin synthase (periplasmic, n-C16:0), encoded by WP_091370097.1.
- Cardiolipin (tetrahexadecanoyl, n-C16:0) + H2O => H+ + 1,2-dihexadecanoyl-sn-glycerol 3-phosphate + Phosphatidylglycerol (dihexadecanoyl, n-C16:0) in the periplasm. Cardiolipin hydrolase (periplasm, n-C16:0), no gene assigned.
- H2O + 1,2-dihexadecanoyl-sn-glycerol 3-phosphate => 1,2-Diacyl-sn-glycerol (dihexadecanoyl, n-C16:0) + Phosphate in the periplasm. Phosphatidate phosphatase (periplasmic, n-C16:0) (EC 3.1.3.4), no gene assigned.
- H2O + Phosphatidylglycerol (dihexadecanoyl, n-C16:0) => 2-Acyl-sn-glycero-3-phosphoglycerol (n-C16:0) + H+ + Hexadecanoate (n-C16:0) in the periplasm. Phospholipase A1 (phosphatidylglycerol, n-C16:0) (periplasm), no gene assigned.
- H2O + Phosphatidylglycerophosphate (dihexadec-9-enoyl, n-C16:1) => Phosphatidylglycerol (dihexadec-9-enoyl, n-C16:1) + Phosphate in the periplasm. Phosphatidylglycerol phosphate phosphatase (periplasm, n-C16:1) (EC 3.1.3.27), no gene assigned.
- H2O + Phosphatidylglycerol (dihexadec-9-enoyl, n-C16:1) => 2-Acyl-sn-glycero-3-phosphoglycerol (n-C16:1) + H+ + Hexadecenoate (n-C16:1) in the periplasm. Phospholipase A1 (phosphatidylglycerol, n-C16:1) (periplasm), no gene assigned.
- H2O + 1,2-ditetradec-7-enoyl-sn-glycerol 3-phosphate => 2-tetradec-7-enoyl-sn-glycerol 3-phosphate + Tetradecenoate (n-C14:1) in the periplasm. Phospholipase A1 (phosphatidate, n-C14:1) (periplasm) (EC 3.1.1.32), no gene assigned.
- H2O + Phosphatidylethanolamine (didodecanoyl, n-C12:0) => 2-Acyl-sn-glycero-3-phosphoethanolamine (n-C12:0) + Dodecanoate (n-C12:0) + H+ in the periplasm. Phospholipase A1 (phosphatidylethanolamine, n-C12:0) (periplasm), no gene assigned.
- H2O + Phosphatidylethanolamine (ditetradecanoyl, n-C14:0) => 2-Acyl-sn-glycero-3-phosphoethanolamine (n-C14:0) + H+ + Tetradecanoate (n-C14:0) in the periplasm. Phospholipase A1 (phosphatidylethanolamine, n-C14:0) (periplasm), no gene assigned.
- H2O + Phosphatidylethanolamine (ditetradec-7-enoyl, n-C14:1) => 2-Acyl-sn-glycero-3-phosphoethanolamine (n-C14:1) + H+ + Tetradecenoate (n-C14:1) in the periplasm. Phospholipase A1 (phosphatidylethanolamine, n-C14:1) (periplasm), no gene assigned.
- H2O + Phosphatidylethanolamine (dihexadecanoyl, n-C16:0) => 2-Acyl-sn-glycero-3-phosphoethanolamine (n-C16:0) + H+ + Hexadecanoate (n-C16:0) in the periplasm. Phospholipase A1 (phosphatidylethanolamine, n-C16:0) (periplasm) (EC 3.1.1.32), no gene assigned.
- H2O + Phosphatidylethanolamine (dihexadec-9enoyl, n-C16:1) => 2-Acyl-sn-glycero-3-phosphoethanolamine (n-C16:1) + H+ + Hexadecenoate (n-C16:1) in the periplasm. Phospholipase A1 (phosphatidylethanolamine, n-C16:1) (periplasm), no gene assigned.
- H2O + Phosphatidylethanolamine (dioctadecanoyl, n-C18:0) => 2-Acyl-sn-glycero-3-phosphoethanolamine (n-C18:0) + H+ + Octadecanoate (n-C18:0) in the periplasm. Phospholipase A1 (phosphatidylethanolamine, n-C18:0) (periplasm) (EC 3.1.1.32), no gene assigned.
- H2O + Phosphatidylethanolamine (dioctadec-11-enoyl, n-C18:1) => 2-Acyl-sn-glycero-3-phosphoethanolamine (n-C18:1) + H+ + Octadecenoate (n-C18:1) in the periplasm. Phospholipase A1 (phosphatidylethanolamine, n-C18:1) (periplasm), no gene assigned.
- H2O + Phosphatidylglycerol (ditetradecanoyl, n-C14:0) => 2-Acyl-sn-glycero-3-phosphoglycerol (n-C14:0) + H+ + Tetradecanoate (n-C14:0) in the periplasm. Phospholipase A1 (phosphatidylglycerol, n-C14:0) (periplasm), no gene assigned.
- H2O + Phosphatidylglycerol (ditetradec-7-enoyl, n-C14:1) => 2-Acyl-sn-glycero-3-phosphoglycerol (n-C14:1) + H+ + Tetradecenoate (n-C14:1) in the periplasm. Phospholipase A1 (phosphatidylglycerol, n-C14:1) (periplasm), no gene assigned.
- H2O + Phosphatidylglycerol (dioctadecanoyl, n-C18:0) => 2-Acyl-sn-glycero-3-phosphoglycerol (n-C18:0) + H+ + Octadecanoate (n-C18:0) in the periplasm. Phospholipase A1 (phosphatidylglycerol, n-C18:0) (periplasm), no gene assigned.
- H2O + Phosphatidylglycerol (dioctadec-11-enoyl, n-C18:1) => 2-Acyl-sn-glycero-3-phosphoglycerol (n-C18:1) + H+ + Octadecenoate (n-C18:1) in the periplasm. Phospholipase A1 (phosphatidylglycerol, n-C18:1) (periplasm), no gene assigned.
- H2O + 1,2-ditetradecanoyl-sn-glycerol 3-phosphate => 1-tetradecanoyl-sn-glycerol 3-phosphate + H+ + Tetradecanoate (n-C14:0) in the periplasm. Phospholipase A2 (phosphatidate, n-C14:0) (periplasm) (EC 3.1.1.4), no gene assigned.
- 1-tetradecanoyl-sn-glycerol 3-phosphate + H2O => Glycerol 3-phosphate + H+ + Tetradecanoate (n-C14:0) in the periplasm. Lysophospholipase L1 (2-acylglycerophosphotidate, n-C14:0) (periplasm) (EC 3.1.1.5), no gene assigned.
- H2O + 1,2-dioctadec-11-enoyl-sn-glycerol 3-phosphate => 1-octadec-11-enoyl-sn-glycerol 3-phosphate + H+ + Octadecenoate (n-C18:1) in the periplasm. Phospholipase A2 (phosphatidate, n-C18:1) (periplasm), no gene assigned.
- 1-octadec-11-enoyl-sn-glycerol 3-phosphate + H2O => Glycerol 3-phosphate + H+ + Octadecenoate (n-C18:1) in the periplasm. Lysophospholipase L1 (2-acylglycerophosphotidate, n-C18:1) (periplasm), no gene assigned.
- 5 H+ + 3 NADH + Sulfite => 3 H2O + Hydrogen sulfide + 3 NAD+ in the cytosol. Sulfite reductase, no gene assigned.
- H2O + Cdp diacylglycerol (C16:0, C19:0) => CMP + 2 H+ + 1,2-sn-glycerol 3-phosphate in the cytosol. CDP-Diacylglycerol pyrophostatase (C16:0, C19:0), no gene assigned.
- CTP + H+ + 1,2-sn-glycerol 3-phosphate => Diphosphate + Cdp diacylglycerol (C16:0, C19:0) in the cytosol. CDP-diacylglycerol synthetase (C16:0, C19:0), encoded by WP_091370968.1.
- H2O + Cdp diacylglycerol (C19:0, C19:0) => CMP + 2 H+ + 1,2-sn-glycerol 3-phosphate in the cytosol. CDAPPA190, no gene assigned.
- CTP + H+ + 1,2-sn-glycerol 3-phosphate => Diphosphate + Cdp diacylglycerol (C19:0, C19:0) in the cytosol. DASYN190190, encoded by WP_091370968.1.